A KEGG organism pathway
Organism: Tolypothrix sp. PCC 7910 (Prokaryotes > Bacteria > Cyanobacteriota > Tolypothrix)
Projected from a reference pathway through KEGG orthologs, so not all of it need apply to this organism.

[Reactions]
UDP-glucose <=> UDP-glucuronate. UDP-glucose + H2O + 2 NAD+ <=> UDP-glucuronate + 2 NADH + 2 H+ (R00286, EC 1.1.1.22). Catalysed by UDPglucose 6-dehydrogenase: HCG51_21745.
Xylitol <=> D-Xylulose. Xylitol + NAD+ <=> D-Xylulose + NADH + H+ (R01896, EC 1.1.1.14). Catalysed by L-iditol 2-dehydrogenase: HCG51_12180, HCG51_13340.
D-Glucose 1-phosphate => UDP-glucose. UTP + D-Glucose 1-phosphate <=> Diphosphate + UDP-glucose (R00289, EC 2.7.7.9). Catalysed by UTP---glucose-1-phosphate uridylyltransferase: HCG51_22200.
D-Glucuronate <=> D-Fructuronate (R01482, EC 5.3.1.12). Catalysed by glucuronate isomerase: uxaC (HCG51_32695).
D-Galacturonate <=> D-Tagaturonate (R01983, EC 5.3.1.12). Catalysed by glucuronate isomerase: uxaC.
2,5-Dioxopentanoate => 2-Oxoglutarate. 2,5-Dioxopentanoate + NAD+ + H2O <=> 2-Oxoglutarate + NADH + H+ (R11768, EC 1.2.1.-). Catalysed by alpha-ketoglutaric semialdehyde dehydrogenase: HCG51_26135.
D-Ribulose 5-phosphate <=> D-Xylulose 5-phosphate (R01529, EC 5.1.3.1). Catalysed by ribulose-phosphate 3-epimerase: HCG51_05425.
D-Ribulose <=> D-Ribulose 5-phosphate. ATP + D-Ribulose <=> ADP + D-Ribulose 5-phosphate (R01526, EC 2.7.1.47). Catalysed by D-ribulokinase: HCG51_19680.

This pathway is Pentose and glucuronate interconversions - Tolypothrix sp. PCC 7910.
KEGG pathway toq00040
Class: Metabolism > Carbohydrate metabolism
